# Cell cycle organisation > organelle division > plastid division > regulatory protein (GC1/SulA)

Organism: Schrenkiella parvula
Source: MapMan bin assignment (PLAZA 5.0)

Genes assigned to this bin (1):
- Sp4g00470

Identifier: 13.6.1.5
Parent bin: Cell cycle organisation > organelle division > plastid division
